EMBL GEMs Sediminibacterium ginsengisoli DSM 22335: Arginine and proline metabolism
Organism: Sediminibacterium ginsengisoli DSM 22335
17 reactions and 16 genes.
The model file names no subsystems; reactions are grouped by the subsystem or pathway that their identifiers have in BiGG, VMH, KEGG or MetaCyc, so a group may be only a fragment of its pathway.

1. Acetylglutamate kinase, EC 2.7.2.8
   N-Acetyl-L-glutamate + ATP → N-Acetyl-L-glutamyl 5-phosphate + ADP  (cytosol)
   Genes: WP_078830582.1

2. N-acetyl-g-glutamyl-phosphate reductase, EC 1.2.1.38
   N-Acetyl-L-glutamate 5-semialdehyde + NADP+ + Phosphate ⇌ N-Acetyl-L-glutamyl 5-phosphate + H+ + NADPH  (cytosol)
   Genes: WP_078830962.1

3. Acetylornithine transaminase, EC 2.6.1.11
   N2-Acetyl-L-ornithine + 2-Oxoglutarate ⇌ N-Acetyl-L-glutamate 5-semialdehyde + L-Glutamate  (cytosol)
   Genes: WP_078830581.1 or WP_078831189.1

4. Carbamoyl-phosphate synthase (glutamine-hydrolysing), EC 6.3.5.5
   2 ATP + L-Glutamine + H2O + Bicarbonate → 2 ADP + Carbamoyl phosphate + L-Glutamate + 2 H+ + Phosphate  (cytosol)
   Genes: WP_078830682.1 or WP_078832167.1 or (WP_078830682.1 and WP_078832167.1)

5. Ornithine carbamoyltransferase, EC 2.1.3.3
   Carbamoyl phosphate + Ornithine ⇌ L-Citrulline + H+ + Phosphate  (cytosol)
   Genes: WP_078830963.1

6. Argininosuccinate synthase, EC 6.3.4.5
   L-Aspartate + ATP + L-Citrulline → AMP + N(omega)-(L-Arginino)succinate + H+ + Diphosphate  (cytosol)
   Genes: WP_078830580.1

7. Argininosuccinate lyase, EC 4.3.2.1
   N(omega)-(L-Arginino)succinate ⇌ L-Arginine + Fumarate  (cytosol)
   Genes: WP_078830584.1

8. Arginine decarboxylase, EC 4.1.1.19
   L-Arginine + H+ → Agmatine + CO2  (cytosol)
   Genes: WP_078832775.1

9. Agmatinase, EC 3.5.3.11
   Agmatine + H2O → Putrescine + Urea  (cytosol)
   Genes: WP_078831463.1

10. Putrescine Transaminase, EC 2.6.1.82
   2-Oxoglutarate + Putrescine → 4-Aminobutanal + L-Glutamate  (cytosol)
   Genes: WP_078831189.1

11. Aminobutyraldehyde dehydrogenase, EC 1.2.1.3
   4-Aminobutanal + H2O + NAD+ → 4-Aminobutanoate + 2 H+ + NADH  (cytosol)
   Genes: WP_078832548.1

12. Ornithine transaminase, EC 2.6.1.13
   2-Oxoglutarate + Ornithine → L-Glutamate + L-Glutamate 5-semialdehyde  (cytosol)
   Genes: WP_078831189.1

13. L-glutamate 5-semialdehyde dehydratase (spontaneous)
   L-Glutamate 5-semialdehyde → 1-Pyrroline-5-carboxylate + H+ + H2O  (cytosol)
   Genes: none (spontaneous)

14. 1-pyrroline-5-carboxylate dehydrogenase, EC 1.5.1.12
   1-Pyrroline-5-carboxylate + 2 H2O + NAD+ → L-Glutamate + H+ + NADH  (cytosol)
   Genes: WP_078830016.1 or WP_078832426.1

15. Pyrroline-5-carboxylate reductase, EC 1.5.1.2
   1-Pyrroline-5-carboxylate + 2 H+ + NADPH → NADP+ + L-Proline  (cytosol)
   Genes: WP_078831803.1

16. Proline dehydrogenase, EC 1.5.99.8
   FAD + L-Proline → 1-Pyrroline-5-carboxylate + FADH2 + H+  (cytosol)
   Genes: WP_078830016.1

17. Succinate-semialdehyde dehydrogenase (NAD), EC 1.2.1.24
   H2O + NAD+ + Succinic semialdehyde → 2 H+ + NADH + Succinate  (cytosol)
   Genes: WP_078831497.1

Genes: WP_078832548.1, WP_078830582.1, WP_078830581.1, WP_078831189.1, WP_078831463.1, WP_078830962.1, WP_078832775.1, WP_078830584.1, WP_078830580.1, WP_078830682.1, WP_078832167.1, WP_078830963.1, WP_078830016.1, WP_078832426.1, WP_078831803.1, WP_078831497.1